3,4-dihydroxybenzoate biosynthesis in Actinoplanes missouriensis 431

Class: Aromatic compound metabolism. Proteins placed by automatic annotation (unreviewed entries).

Sub-pathway: 3,4-dihydroxybenzoate from 3-dehydroquinate
Step 2 of 2: 3-dehydroshikimate dehydratase (EC 4.2.1.118). Genes: AMIS_66660 (I0HFU9)
  3-dehydroshikimate = 3,4-dihydroxybenzoate + H2O [RHEA:24848]
